Tetrahydrofolate interconversion in Paracoccus halophilus

Class: One-carbon metabolism. Proteins placed by automatic annotation (unreviewed entries).

Member: glycine hydroxymethyltransferase (EC 2.1.2.1); D-alanine 2-hydroxymethyltransferase (EC 2.1.2.7). Genes: glyA (IT41_09925, A0A099F2K5)
  (6R)-5,10-methylene-5,6,7,8-tetrahydrofolate + glycine + H2O = (6S)-5,6,7,8-tetrahydrofolate + L-serine [RHEA:15481]
  (6R)-5,10-methylene-5,6,7,8-tetrahydrofolate + D-alanine + H2O = 2-methylserine + (6S)-5,6,7,8-tetrahydrofolate [RHEA:10064]
Member: methylenetetrahydrofolate reductase (NADH) (EC 1.5.1.54); methylenetetrahydrofolate reductase [NAD(P)H] (EC 1.5.1.20). Genes: metF (IT41_05120, A0A099F5A2), IT41_00235 (A0A099F828)
  (6S)-5-methyl-5,6,7,8-tetrahydrofolate + NAD(+) = (6R)-5,10-methylene-5,6,7,8-tetrahydrofolate + NADH + H(+) [RHEA:19821]
Member: formate--tetrahydrofolate ligase (EC 6.3.4.3). Genes: fhs (IT41_02900, A0A099F5W8)
  (6S)-5,6,7,8-tetrahydrofolate + formate + ATP = (6R)-10-formyltetrahydrofolate + ADP + phosphate [RHEA:20221]
Member: methylenetetrahydrofolate dehydrogenase (NADP(+)) (EC 1.5.1.5); methenyltetrahydrofolate cyclohydrolase (EC 3.5.4.9). Genes: folD (IT41_00250, A0A099F992)
  (6R)-5,10-methylene-5,6,7,8-tetrahydrofolate + NADP(+) = (6R)-5,10-methenyltetrahydrofolate + NADPH [RHEA:22812]
  (6R)-5,10-methenyltetrahydrofolate + H2O = (6R)-10-formyltetrahydrofolate + H(+) [RHEA:23700]
Member: methenyltetrahydrofolate cyclohydrolase (EC 3.5.4.9); methylenetetrahydrofolate dehydrogenase (NADP(+)) (EC 1.5.1.5). Genes: folD (IT41_16865, A0A099EXB3), folD (IT41_10615, A0A099F276)
  (6R)-5,10-methenyltetrahydrofolate + H2O = (6R)-10-formyltetrahydrofolate + H(+) [RHEA:23700]
  (6R)-5,10-methylene-5,6,7,8-tetrahydrofolate + NADP(+) = (6R)-5,10-methenyltetrahydrofolate + NADPH [RHEA:22812]
